Pathway: Glycosaminoglycan biosynthesis - chondroitin sulfate / dermatan sulfate - Bombus vosnesenskii (yellow-faced bumblebee)
KEGG pathway bvk00532
Organism: Bombus vosnesenskii (yellow-faced bumblebee) (Eukaryotes > Animals > Insects > Hymenoptera)
Projected from a reference pathway through KEGG orthologs, so not all of it need apply to this organism.
Class: Metabolism > Glycan biosynthesis and metabolism

[Glycosaminoglycan biosynthesis, linkage tetrasaccharide (module M00057, complete in this genome)]
1. [Protein]-L-serine => (Xyl)1 (Ser)1. UDP-D-xylose + [Protein]-L-serine <=> UDP + G00154 (R05925, EC 2.4.2.26). Catalysed by protein xylosyltransferase: oxt (117242980).
2. (Xyl)1 (Ser)1 => (Gal)1 (Xyl)1 (Ser)1. UDP-D-galactose + G00154 <=> UDP + G00155 (R05926, EC 2.4.1.133). Catalysed by xylosylprotein 4-beta-galactosyltransferase: beta4GalT7 (117235307).
3. (Gal)1 (Xyl)1 (Ser)1 => (Gal)2 (Xyl)1 (Ser)1. UDP-D-galactose + G00155 <=> UDP + G00156 (R05927, EC 2.4.1.134). Catalysed by galactosylxylosylprotein 3-beta-galactosyltransferase: beta3GalTII (117242628).
4. (Gal)2 (Xyl)1 (Ser)1 => (Gal)2 (GlcA)1 (Xyl)1 (Ser)1. UDP-D-glucuronate + G00156 <=> UDP + G00157 (R05928, EC 2.4.1.135). Catalysed by galactosylgalactosylxylosylprotein 3-beta-glucuronosyltransferase 3: GlcAT-I (117233648).

[Glycosaminoglycan biosynthesis, chondroitin sulfate backbone (module M00058, partly present)]
1. (Gal)2 (GlcA)1 (Xyl)1 (Ser)1 => (Gal)2 (GalNAc)1 (GlcA)1 (Xyl)1 (Ser)1. Reaction R05929. No gene is listed for this step.
2. (Gal)2 (GalNAc)1 (GlcA)1 (Xyl)1 (Ser)1 => (Gal)2 (GalNAc)1 (GlcA)2 (Xyl)1 (Ser)1. UDP-D-glucuronate + G00158 <=> UDP + G00159 (R05931, EC 2.4.1.226). Catalysed by chondroitin polymerizing factor: Chpf (117236273); chondroitin sulfate synthase: Chsy (117231585).
3. (Gal)2 (GalNAc)1 (GlcA)2 (Xyl)1 (Ser)1 => (Gal)2 (GalNAc)2 (GlcA)2 (Xyl)1 (Ser)1. UDP-N-acetyl-D-galactosamine + G00159 <=> UDP + G00160 (R05932, EC 2.4.1.175). Catalysed by chondroitin polymerizing factor: Chpf; chondroitin sulfate synthase: Chsy.

[Other genes on the map]
  117243649: carbohydrate sulfotransferase 11 [K01017; EC 2.8.2.5]

[Modules complete in this genome]
  Glycosaminoglycan biosynthesis, linkage tetrasaccharide (M00057)
